A KEGG organism pathway
Organism: Protobothrops mucrosquamatus (Taiwan habu) (Eukaryotes > Animals > Reptiles > Squamata)
Projected from a reference pathway through KEGG orthologs, so not all of it need apply to this organism.

[Genes]
* POLE (107285443): DNA polymerase epsilon catalytic subunit A [K02324; EC 2.7.7.7]
* 107301313: DNA polymerase epsilon catalytic subunit A-like [K02324; EC 2.7.7.7]
* POLE2 (107298233): DNA polymerase epsilon subunit 2 [K02325; EC 2.7.7.7]
* POLE3 (107302552): DNA polymerase epsilon subunit 3 [K02326; EC 2.7.7.7]
* POLD1 (107282401): DNA polymerase delta catalytic subunit [K02327; EC 2.7.7.7]
* POLD2 (107286229): DNA polymerase delta subunit 2 [K02328]
* POLB (107283271): DNA polymerase beta [K02330; EC 2.7.7.7, 4.2.99.-]
* POLG (107286848): DNA polymerase subunit gamma-1 [K02332; EC 2.7.7.7]
* POLG2 (107284858): DNA polymerase subunit gamma-2, mitochondrial [K02333]
* POLD3 (107287041): DNA polymerase delta subunit 3 [K03504]
* POLD4 (107296657): DNA polymerase delta subunit 4 [K03505]
* POLE4 (107299622): DNA polymerase epsilon subunit 4 [K03506; EC 2.7.7.7]
* POLL (107285274): DNA polymerase lambda [K03512; EC 2.7.7.7, 4.2.99.-]
* MUTYH (107283428): A/G-specific adenine glycosylase [K03575; EC 3.2.2.31]
* UNG (107287294): uracil-DNA glycosylase [K03648; EC 3.2.2.27]
* 107301745: uracil-DNA glycosylase [K03648; EC 3.2.2.27]
* MPG (107283960): DNA-3-methyladenine glycosylase [K03652; EC 3.2.2.21]
* OGG1 (107298179): N-glycosylase/DNA lyase [K03660; EC 3.2.2.-, 4.2.99.18]
* 107300771: N-glycosylase/DNA lyase [K03660; EC 3.2.2.-, 4.2.99.18]
* FEN1 (107287983): flap endonuclease 1 [K04799; EC 3.1.-.-]
* 114923124: flap endonuclease 1-like [K04799; EC 3.1.-.-]
* PCNA (107283633): proliferating cell nuclear antigen [K04802]
* 107294327: LOW QUALITY PROTEIN: poly(ADP-ribose) glycohydrolase-like [K07759; EC 3.2.1.143]
* PNKP (107282435): bifunctional polynucleotide phosphatase\/kinase [K08073; EC 3.1.3.32, 2.7.1.78]
* NEIL1 (107301019): endonuclease VIII-like 1 [K10567; EC 3.2.2.-, 4.2.99.18]
* NEIL2 (107289314): endonuclease VIII-like 2 [K10568; EC 3.2.2.-, 4.2.99.18]
* NEIL3 (107285705): endonuclease VIII-like 3 [K10569; EC 3.2.2.-, 4.2.99.18]
* LIG1 (107285325): DNA ligase 1 [K10747; EC 6.5.1.1, 6.5.1.6, 6.5.1.7]
* 107297952: DNA ligase 1-like [K10747; EC 6.5.1.1, 6.5.1.6, 6.5.1.7]
* 107299038: replication factor C subunit 1-like [K10754]
* 107299681: replication factor C subunit 1 [K10754]
* RFC1 (107302798): replication factor C subunit 1 [K10754]
* RFC4 (107293330): LOW QUALITY PROTEIN: replication factor C subunit 4 [K10755]
* RFC2 (107302352): replication factor C subunit 2 isoform X1 [K10755]
* RFC3 (107286810): replication factor C subunit 3 [K10756]
* RFC5 (107292839): replication factor C subunit 5 isoform X1 [K10756]
* APEX1 (107292315): AP endonuclease 1 [K10771; EC 3.1.11.2]
* NTHL1 (107302612): endonuclease III [K10773; EC 3.2.2.-, 4.2.99.18]
* LIG3 (107288940): DNA ligase 3 [K10776; EC 6.5.1.1]
* PARP4 (107288235): protein mono-ADP-ribosyltransferase PARP4 [K10798; EC 2.4.2.-]
* PARP3 (107291041): protein mono-ADP-ribosyltransferase PARP3 [K10798; EC 2.4.2.-]
* PARP2 (107295708): poly [ADP-ribose] polymerase 2 [K10798, K28005; EC 2.4.2.-, 2.4.2.30]
* SMUG1 (107289494): single-strand selective monofunctional uracil DNA glycosylase [K10800; EC 3.2.2.-]
* MBD4 (107294259): methyl-CpG-binding domain protein 4 [K10801; EC 3.2.2.-]
* HMGB1 (107286799): high mobility group protein B1 [K10802]
* XRCC1 (107293236): DNA-repair protein XRCC1 [K10803]
* TDP1 (107292390): tyrosyl-DNA phosphodiesterase 1 [K10862; EC 3.1.4.-]
* APTX (107285612): aprataxin [K10863; EC 3.6.1.70, 3.6.1.71, 3.6.1.72]
* ADPRS (107294750): poly(ADP-ribose) glycohydrolase ARH3 [K11687; EC 3.2.1.143]
* TDG (107294621): thymine-DNA glycosylase [K20813; EC 3.2.2.29]
* PARP1 (107291208): poly [ADP-ribose] polymerase 1 [K24070; EC 2.4.2.30]

The pathway described above: Base excision repair - Protobothrops mucrosquamatus (Taiwan habu)
KEGG pathway pmur03410
Class: Genetic Information Processing > Replication and repair
